Organism: Lactococcus allomyrinae. Proteins placed by automatic annotation (unreviewed entries).

Sub-pathway: nicotinate D-ribonucleotide from nicotinate
Step 1 of 1: nicotinate phosphoribosyltransferase (EC 6.3.4.21). Genes: D7I46_03650 (A0A387BFQ3)
  5-phospho-alpha-D-ribose 1-diphosphate + nicotinate + ATP + H2O = nicotinate beta-D-ribonucleotide + ADP + phosphate + diphosphate [RHEA:36163]

Sub-pathway: deamido-NAD(+) from nicotinate D-ribonucleotide
Step 1 of 1: nicotinate-nucleotide adenylyltransferase (EC 2.7.7.18). Genes: nadD (D7I46_03645, A0A387BCR2), nadD (D7I46_11285, A0A387BK33)
  nicotinate beta-D-ribonucleotide + ATP + H(+) = deamido-NAD(+) + diphosphate [RHEA:22860]

Sub-pathway: NAD(+) from deamido-NAD(+) (ammonia route)
Step 1 of 1: NAD(+) synthase (EC 6.3.1.5). Genes: nadE (D7I46_03660, A0A387BNZ4)
  deamido-NAD(+) + NH4(+) + ATP = AMP + diphosphate + NAD(+) + H(+) [RHEA:21188]

Pathway: NAD(+) biosynthesis (cofactor biosynthesis) in Lactococcus allomyrinae.
